Organism: Paenibacillus catalpae. Proteins placed by automatic annotation (unreviewed entries).

Sub-pathway: 7,8-dihydroneopterin triphosphate from GTP
Step 1 of 1: GTP cyclohydrolase I (EC 3.5.4.16). Genes: folE (SAMN05216378_3955, A0A1I2D4L8)
  GTP + H2O = 7,8-dihydroneopterin 3'-triphosphate + formate + H(+) [RHEA:17473]

Pathway: 7,8-dihydroneopterin triphosphate biosynthesis (cofactor biosynthesis) in Paenibacillus catalpae.
